UDP-alpha-D-xylose biosynthesis in Vallicoccus soli

Class: Nucleotide-sugar biosynthesis. Proteins placed by automatic annotation (unreviewed entries).

Other members. Genes: D5H78_18040 (A0A3A3YXN1)
